L-arginine biosynthesis in Paenibacillus rhizovicinus

Class: Amino-acid biosynthesis. Proteins placed by automatic annotation (unreviewed entries).

Sub-pathway: N(2)-acetyl-L-ornithine from L-glutamate
Step 1 of 4: amino-acid N-acetyltransferase (EC 2.3.1.1); glutamate N-acetyltransferase (EC 2.3.1.35). Genes: argJ (GZH47_18555, A0A6C0P246)
  L-glutamate + acetyl-CoA = N-acetyl-L-glutamate + CoA + H(+) [RHEA:24292]
  N(2)-acetyl-L-ornithine + L-glutamate = N-acetyl-L-glutamate + L-ornithine [RHEA:15349]
Step 2 of 4: acetylglutamate kinase (EC 2.7.2.8). Genes: argB (GZH47_18560, A0A6C0P9F9)
  N-acetyl-L-glutamate + ATP = N-acetyl-L-glutamyl 5-phosphate + ADP [RHEA:14629]
Step 3 of 4: N-acetyl-gamma-glutamyl-phosphate reductase (EC 1.2.1.38). Genes: argC (GZH47_18550, A0A6C0P2C0), argC (GZH47_10255, A0A6C0P3F7)
  N-acetyl-L-glutamate 5-semialdehyde + phosphate + NADP(+) = N-acetyl-L-glutamyl 5-phosphate + NADPH + H(+) [RHEA:21588]
Step 4 of 4: acetylornithine transaminase (EC 2.6.1.11). Genes: argD (GZH47_18565, A0A6C0P9M2)
  N(2)-acetyl-L-ornithine + 2-oxoglutarate = N-acetyl-L-glutamate 5-semialdehyde + L-glutamate [RHEA:18049]

Sub-pathway: carbamoyl phosphate from bicarbonate
Step 1 of 1: carbamoyl-phosphate synthase (glutamine-hydrolyzing) (EC 6.3.5.5). Genes: carA (GZH47_05485, A0A6C0NVY6)
  hydrogencarbonate + L-glutamine + 2 ATP + H2O = carbamoyl phosphate + L-glutamate + 2 ADP + phosphate + 2 H(+) [RHEA:18633]
  L-glutamine + H2O = L-glutamate + NH4(+) [RHEA:15889]
Step 1 of 1: carbamoyl-phosphate synthase (glutamine-hydrolyzing) (EC 6.3.5.5); carbamoyl-phosphate synthase (ammonia) (EC 6.3.4.16). Genes: carB (GZH47_05480, A0A6C0NWP8)
  hydrogencarbonate + L-glutamine + 2 ATP + H2O = carbamoyl phosphate + L-glutamate + 2 ADP + phosphate + 2 H(+) [RHEA:18633]
  hydrogencarbonate + NH4(+) + 2 ATP = carbamoyl phosphate + 2 ADP + phosphate + 2 H(+) [RHEA:18029]

Sub-pathway: L-arginine from L-ornithine and carbamoyl phosphate
Step 2 of 3: argininosuccinate synthase (EC 6.3.4.5). Genes: argG (GZH47_18575, A0A6C0P7Y2)
  L-citrulline + L-aspartate + ATP = 2-(N(omega)-L-arginino)succinate + AMP + diphosphate + H(+) [RHEA:10932]
Step 3 of 3: argininosuccinate lyase (EC 4.3.2.1). Genes: argH (GZH47_18580, A0A6C0P463)
  2-(N(omega)-L-arginino)succinate = fumarate + L-arginine [RHEA:24020]

Not placed at a step:
Other members. Genes: argR (GZH47_05045, A0A6C0NVQ6)
